Pentose and glucuronate interconversions - Proteus vulgaris
KEGG pathway pvg00040
Organism: Proteus vulgaris (Prokaryotes > Bacteria > Enterobacteria > Proteus)
Genes are placed on KEGG's reference pathway by orthology. The organism may not use every step.
Class: Metabolism > Carbohydrate metabolism

Reactions
* UDP-glucose <=> UDP-glucuronate. UDP-glucose + H2O + 2 NAD+ <=> UDP-glucuronate + 2 NADH + 2 H+ (R00286, EC 1.1.1.22). Catalysed by UDPglucose 6-dehydrogenase: CRN77_03765.
* D-Xylulose <=> D-Xylulose 5-phosphate. ATP + D-Xylulose <=> ADP + D-Xylulose 5-phosphate (R01639, EC 2.7.1.17). Catalysed by xylulokinase: xylB (CRN77_13065).
* D-Glucose 1-phosphate => UDP-glucose. UTP + D-Glucose 1-phosphate <=> Diphosphate + UDP-glucose (R00289, EC 2.7.7.9). Catalysed by UTP--glucose-1-phosphate uridylyltransferase: galU (CRN77_11620).
* D-Xylose <=> D-Xylulose (R01432, EC 5.3.1.5). Catalysed by xylose isomerase: xylA (CRN77_13070).
* 5-Dehydro-4-deoxy-D-glucuronate <=> (4S)-4,6-Dihydroxy-2,5-dioxohexanoate (R04383, EC 5.3.1.17). Catalysed by 4-deoxy-L-threo-5-hexosulose-uronate ketol-isomerase: CRN77_08465, CRN77_04630.
* 2-Dehydro-3-deoxy-D-gluconate <=> (4S)-4,6-Dihydroxy-2,5-dioxohexanoate. 2-Dehydro-3-deoxy-D-gluconate + NAD+ <=> (4S)-4,6-Dihydroxy-2,5-dioxohexanoate + NADH + H+ (R01542, EC 1.1.1.127). Catalysed by 2-dehydro-3-deoxy-D-gluconate 5-dehydrogenase: kduD (CRN77_08470), kduD (CRN77_04635).
* D-Ribulose 5-phosphate <=> D-Xylulose 5-phosphate (R01529, EC 5.1.3.1). Catalysed by ribulose-phosphate 3-epimerase: CRN77_04465.
* D-Ribulose <=> D-Ribulose 5-phosphate. ATP + D-Ribulose <=> ADP + D-Ribulose 5-phosphate (R01526, EC 2.7.1.47). Catalysed by D-ribulokinase: CRN77_04975.
